A KEGG organism pathway
Organism: Frondihabitans sp. PAMC 28766 (Prokaryotes > Bacteria > Actinomycetota > Frondihabitans)
Projected from a reference pathway through KEGG orthologs, so not all of it need apply to this organism.

Genes
AX769_10330: glycosyltransferase WbuB [K03208]
AX769_10325: acetyltransferase [K03818; EC 2.3.1.-]
AX769_10320: hypothetical protein [K13683; EC 2.4.-.-]
AX769_20385: serine acetyltransferase [K00640; EC 2.3.1.30]
AX769_19860: glycosyl transferase [K13658; EC 2.4.1.251]
AX769_09320: glycosyl transferase family 2 [K16557; EC 2.4.-.-]

The pathway described above: Exopolysaccharide biosynthesis - Frondihabitans sp. PAMC 28766
KEGG pathway frp00543
Class: Metabolism > Glycan biosynthesis and metabolism

Extracellular polysaccharides or exopolysaccharides (EPS) are diverse macromolecules synthesized by microorganisms and secreted into the surrounding environment. Major parts of biofilms for bacterial communities are formed by exopolysaccharides, such as colonic acid, alginate, Psl polysaccharide, poly-N-acetyl-glucosamine and vibrio polysaccharide. Other examples of EPSs include amylovoran and stewartan in plant-pathogenic bacteria, as well as industrially used xanthan.
